# Coenzyme metabolism > thiamine pyrophosphate biosynthesis > thiamine diphosphokinase

Organism: Selaginella moellendorffii
Source: MapMan bin assignment (PLAZA 5.0)

Genes assigned to this bin (4):
SMO119G0015, SMO304G0017, SMO304G0108, SMO304G0134

Identifier: 7.2.3
Parent bin: Coenzyme metabolism > thiamine pyrophosphate biosynthesis
